Citrobacter portucalensis IOMTU157
==================================

Carbohydrate-active enzymes of this genome, by CAZy family (locus or protein name [GenBank protein]).
Taxonomy ID: 1639133
Lineage: cellular organisms; Bacteria; Pseudomonadati; Pseudomonadota; Gammaproteobacteria; Enterobacterales; Enterobacteriaceae; Citrobacter; Citrobacter freundii complex
Glycoside Hydrolases (GH) in 46 proteins; GlycosylTransferases (GT) in 40 proteins; Carbohydrate Esterases (CE) in 4 proteins; Carbohydrate-Binding Modules (CBM) in 8 proteins

GH1 (4): IOMTU157_0841 [BBV15614.1]; IOMTU157_1012 (AscB) [BBV15781.1]; IOMTU157_1325 [BBV16084.1]; IOMTU157_0035 [BBV14821.1]
GH2 (2): IOMTU157_0677 (EbgA) [BBV15452.1]; IOMTU157_3726 (LacZ) [BBV18448.1]
GH3 (2): IOMTU157_1710 (BglX) [BBV16461.1]; IOMTU157_2948 (NagZ) [BBV17690.1]
GH4 (2): IOMTU157_4376 (MelA) [BBV19080.1]; IOMTU157_2836 [BBV17578.1]
GH13 (3): IOMTU157_0154 (MalS) [BBV14939.1]; IOMTU157_4233 (TreC) [BBV18944.1]; IOMTU157_1910 (AmyA) [BBV16659.1]
GH18 (1): IOMTU157_2877 [BBV17619.1]
GH23 (4): IOMTU157_1211 (MltF) [BBV15970.1]; IOMTU157_4077 (SlT) [BBV18792.1]; IOMTU157_2091 (EmtA) [BBV16837.1]; IOMTU157_0791 (MltC) [BBV15564.1]
GH23+CBM50+CBM50 (1): IOMTU157_3859 (MltD) [BBV18579.1]
GH24 (2): IOMTU157_0202 (fragment) [BBV14986.1]; IOMTU157_2210 (RrrD) [BBV16954.1]
GH31 (2): IOMTU157_0068 [BBV14853.1]; IOMTU157_4648 [BBV19339.1]
GH32 (2): IOMTU157_3795 [BBV18517.1]; IOMTU157_2119 [BBV16865.1]
GH37 (2): IOMTU157_0205 (TreF) [BBV14989.1]; IOMTU157_2100 (TreA) [BBV16846.1]
GH43 (1): IOMTU157_3963 [BBV18678.1]
GH63 (1): IOMTU157_0673 (YgjK) [BBV15448.1]
GH73 (1): IOMTU157_3012 [BBV17751.1]
GH77 (1): IOMTU157_0387 (MalQ) [BBV15171.1]
GH102 (1): IOMTU157_0911 (MltA) [BBV15680.1]
GH103 (1): IOMTU157_1027 [BBV15796.1]
GH105 (1): IOMTU157_1993 [BBV16739.1]
GH108 (1): IOMTU157_0264 (LyS) [BBV15048.1]
GH127 (1): IOMTU157_0140 [BBV14925.1]
GH186 (2): IOMTU157_3045 (MdoG) [BBV17784.1]; IOMTU157_2435 (MdoD) [BBV17179.1]
GHnc (4): IOMTU157_0018 [BBV14804.1]; IOMTU157_0155 [BBV14940.1]; IOMTU157_p196 [BCD57610.1]; IOMTU157_2995 (YceG) [BBV17734.1]
GT2 (10): IOMTU157_0860 [BBV15632.1]; IOMTU157_1784 [BBV16535.1]; IOMTU157_1523 (ArnC) [BBV16275.1]; IOMTU157_1780 (WcaA) [BBV16531.1]; IOMTU157_1085 [BBV15849.1]; IOMTU157_0321 [BBV15105.1]; IOMTU157_1807 (WbbL) [BBV16558.1]; IOMTU157_3044 (MdoH) [BBV17783.1]; IOMTU157_0111 (YibD) [BBV14896.1]; IOMTU157_1804 [BBV16555.1]
GT4 (6): IOMTU157_1795 [BBV16546.1]; IOMTU157_1087 [BBV15851.1]; IOMTU157_0100 (RfaG) [BBV14885.1]; IOMTU157_1086 [BBV15850.1]; IOMTU157_1789 (WcaI) [BBV16540.1]; IOMTU157_1805 [BBV16556.1]
GT5 (1): IOMTU157_0377 (GlgA) [BBV15161.1]
GT9 (5): IOMTU157_0104 [BBV14889.1]; IOMTU157_0105 (WaaC) [BBV14890.1]; IOMTU157_0099 (WaaQ) [BBV14884.1]; IOMTU157_0106 [BBV14891.1]; IOMTU157_0103 [BBV14888.1]
GT19 (1): IOMTU157_3888 (LpxB) [BBV18603.1]
GT20 (1): IOMTU157_1974 (OtsA) [BBV16720.1]
GT26 (1): IOMTU157_4723 (WecG) [BBV19405.1]
GT28 (1): IOMTU157_3983 (MurG) [BBV18698.1]
GT30 (1): IOMTU157_0098 [BBV14883.1]
GT35 (3): IOMTU157_3218 [BBV17954.1]; IOMTU157_0378 (GlgP) [BBV15162.1]; IOMTU157_0386 (MalP) [BBV15170.1]
GT51 (4): IOMTU157_0406 (MrcA) [BBV15190.1]; IOMTU157_3924 (MrcB) [BBV18639.1]; IOMTU157_1303 (PbpC) [BBV16062.1]; IOMTU157_0563 (MtgA) [BBV15340.1]
GT56 (1): IOMTU157_4725 (WecF) [BBV19407.1]
GT83 (1): IOMTU157_1520 (ArnT) [BBV16272.1]
GT119 (2): IOMTU157_3984 (FtsW) [BBV18699.1]; IOMTU157_3414 [BBV18138.1]
GT120 (1): IOMTU157_4724 (WzyE) [BBV19406.1]
GTnc (1): IOMTU157_1782 (WcaC) [BBV16533.1]
CE4+GH153 (1): IOMTU157_0859 (PgaB) [BBV15631.1]
CE8 (1): IOMTU157_3288 (YbhC) [BBV18024.1]
CE9 (1): IOMTU157_3382 (NagA) [BBV18113.1]
CE11 (1): IOMTU157_3977 (LpxC) [BBV18692.1]
CBM34+GH13 (1): IOMTU157_3665 (MalZ) [BBV18388.1]
CBM48+GH13 (2): IOMTU157_0374 (GlgB) [BBV15158.1]; IOMTU157_0375 (GlgX) [BBV15159.1]
CBM50 (4): IOMTU157_2012 [BBV16758.1]; IOMTU157_0855 (YgeR) [BBV15628.1]; IOMTU157_1065 (YgaU) [BBV15829.1]; IOMTU157_0965 (NlpD) [BBV15734.1]